Gut microbiome atlas model msp_1487: Arginine and proline metabolism
Organism: unclassified Clostridiales 2 (metagenomic species pangenome msp_1487)
9 reactions.
The model file names no subsystems; reactions are grouped by the subsystem or pathway that their identifiers have in BiGG, VMH, KEGG or MetaCyc, so a group may be only a fragment of its pathway.

1. L-Arginine amidinohydrolase (rxn00394), EC 3.5.3.1
   H2O + L-Arginine → Ornithine + Urea  (cytosol)

2. L-Ornithine carboxy-lyase (rxn00470), EC 4.1.1.17
   Ornithine + H+ → CO2 + Putrescine  (cytosol)

3. Carbamoyl-phosphate:L-ornithine carbamoyltransferase (rxn01019), EC 2.1.3.3
   Ornithine + Carbamoylphosphate → Phosphate + 2 H+ + Citrulline  (cytosol)

4. L-Arginine,NADPH:oxygen oxidoreductase (nitric-oxide-forming) (rxn14058), EC 1.14.13.39
   3 NADPH + 4 O2 + 2 L-Arginine + 3 H+ ⇌ 4 H2O + 3 NADP + 2 Citrulline + 2 NO  (cytosol)

5. N2-Acetyl-L-ornithine:L-glutamate N-acetyltransferase (rxn01636), EC 2.3.1.35
   L-Glutamate + N-Acetylornithine ⇌ Ornithine + N-Acetyl-L-glutamate  (cytosol)

6. ATP:N-acetyl-L-glutamate 5-phosphotransferase (rxn01917), EC 2.7.2.8
   ATP + H+ + N-Acetyl-L-glutamate ⇌ ADP + n-acetylglutamyl-phosphate  (cytosol)

7. N-Acetyl-L-glutamate-5-semialdehyde:NADP+ 5-oxidoreductase (rxn02465), EC 1.2.1.38
   NADP + Phosphate + 2-Acetamido-5-oxopentanoate ⇌ NADPH + n-acetylglutamyl-phosphate  (cytosol)

8. N2-Acetyl-L-ornithine:2-oxoglutarate aminotransferase (rxn01637), EC 2.6.1.11
   2-Oxoglutarate + N-Acetylornithine ⇌ L-Glutamate + 2-Acetamido-5-oxopentanoate  (cytosol)

9. L-Glutamate-5-semialdehyde:NADP+ 5-oxidoreductase (phosphorylationg) (rxn02373), EC 1.2.1.41
   NADP + Phosphate + L-Glutamate5-semialdehyde ⇌ NADPH + L-Glutamyl 5-phosphate  (cytosol)